23S rRNA modification in Rodentibacter heylii G1

Genome GCF_010587025.1 (Gammaproteobacteria); 10 of 12 orthologous groups present.

- RlmE, 23S rRNA U2552 (ribose-2'-O)-methylase RlmE/FtsJ (COG0293; EC 2.1.1.166): FEE42_RS02345 (WP_077587352.1, 212 aa)
  uridine(2552) in 23S rRNA + S-adenosyl-L-methionine = 2'-O-methyluridine(2552) in 23S rRNA + S-adenosyl-L-homocysteine + H(+)
- RlmH, 23S rRNA pseudoU1915 N3-methylase RlmH (COG1576; EC 2.1.1.177): FEE42_RS10890 (WP_077582284.1, 155 aa)
  pseudouridine(1915) in 23S rRNA + S-adenosyl-L-methionine = N(3)-methylpseudouridine(1915) in 23S rRNA + S-adenosyl-L-homocysteine + H(+)
- RlmJ, 23S rRNA A2030 N6-methylase RlmJ (COG2961; EC 2.1.1.266): FEE42_RS07435 (WP_164028038.1, 281 aa)
  adenosine(2030) in 23S rRNA + S-adenosyl-L-methionine = N(6)-methyladenosine(2030) in 23S rRNA + S-adenosyl-L-homocysteine + H(+)
- RlmK, 23S rRNA G2069 N7-methylase RlmK or C1962 C5-methylase RlmI (COG1092; EC 2.1.1.264): FEE42_RS03390 (WP_164027721.1, 716 aa)
  guanosine(2069) in 23S rRNA + S-adenosyl-L-methionine = N(2)-methylguanosine(2069) in 23S rRNA + S-adenosyl-L-homocysteine + H(+)
- RlmL, 23S rRNA G2445 N2-methylase RlmL (COG0116; EC 2.1.1.173): FEE42_RS03390 (WP_164027721.1, 716 aa)
  guanosine(2445) in 23S rRNA + S-adenosyl-L-methionine = N(2)-methylguanosine(2445) in 23S rRNA + S-adenosyl-L-homocysteine + H(+)
- RlmM, 23S rRNA C2498 (ribose-2'-O)-methylase RlmM (COG2933; EC 2.1.1.186): FEE42_RS03415 (WP_164027724.1, 362 aa)
  cytidine(2498) in 23S rRNA + S-adenosyl-L-methionine = 2'-O-methylcytidine(2498) in 23S rRNA + S-adenosyl-L-homocysteine + H(+)
- RlmN, 23S rRNA A2503 and tRNA A37 adenine C2-methylase RlmN (COG0820; EC 2.1.1.192): FEE42_RS04035 (WP_135969346.1, 384 aa)
  (1) adenosine(2503) in 23S rRNA + 2 reduced [2Fe-2S]-[ferredoxin] + 2 S-adenosyl-L-methionine = 2-methyladenosine(2503) in 23S rRNA + 5'-deoxyadenosine + L-methionine + 2 oxidized [2Fe-2S]-[ferredoxin] + S-adenosyl-L-homocysteine. (2) adenosine(37) in tRNA + 2 reduced [2Fe-2S]-[ferredoxin] + 2 S-adenosyl-L-methionine = 2-methyladenosine(37) in tRNA + 5'-deoxyadenosine + L-methionine + 2 oxidized [2Fe-2S]-[ferredoxin] + S-adenosyl-L-homocysteine
- RlhA, 23S rRNA C2501 and tRNA U34 5'-hydroxylation protein RlhA/YrrN/YrrO (COG0826): FEE42_RS10830 (WP_164028554.1, 459 aa)
- RluA, 23S rRNA- or tRNA-specific pseudouridine synthase RluA (COG0564; EC 5.4.99.28;EC 5.4.99.29): FEE42_RS00565 (WP_164028787.1, 253 aa), FEE42_RS02725 (WP_164028802.1, 236 aa), FEE42_RS04730 (WP_059365661.1, 322 aa), FEE42_RS06265 (WP_059365918.1, 324 aa), FEE42_RS09990 (WP_164028423.1, 219 aa)
  uridine(32) in tRNA = pseudouridine(32) in tRNA; uridine(746) in 23S rRNA = pseudouridine(746) in 23S rRNA
- YhaM, 23S rRNA maturation 3'-5' exoribonuclease YhaM (COG3481): FEE42_RS05035 (WP_077477073.1, 658 aa)
Not found in this genome: RlmF (COG3129), MrnC (COG1939)
